L-alanine degradation via dehydrogenase pathway in Micromonospora sagamiensis

Class: Amino-acid degradation. Proteins placed by automatic annotation (unreviewed entries).

Sub-pathway: NH(3) and pyruvate from L-alanine
Step 1 of 1: alanine dehydrogenase (EC 1.4.1.1). Genes: JD81_03478 (A0A562WI58)
  L-alanine + NAD(+) + H2O = pyruvate + NH4(+) + NADH + H(+) [RHEA:18405]
